DNA replication - Hartmannibacter diazotrophicus
KEGG pathway hdi03030
Organism: Hartmannibacter diazotrophicus (Prokaryotes > Bacteria > Alphaproteobacteria > Hartmannibacter)
Genes are placed on KEGG's reference pathway by orthology. The organism may not use every step.
Class: Genetic Information Processing > Replication and repair

## Genes
* dnaQ (HDIA_4648): DNA polymerase III subunit epsilon [K02342; EC 2.7.7.7]
* dnaE1 (HDIA_1393): DNA polymerase III subunit alpha [K02337; EC 2.7.7.7]
* dnaX_2 (HDIA_4833): DNA polymerase III subunit gamma/tau [K02343; EC 2.7.7.7]
* dnaX_1 (HDIA_2382): DNA polymerase III subunit gamma/tau [K02341; EC 2.7.7.7]
* HDIA_4635: DNA polymerase III subunit delta [K02340; EC 2.7.7.7]
* HDIA_2426: DNA polymerase III subunit chi [K02339; EC 2.7.7.7]
* dnaN (HDIA_0002): DNA polymerase III subunit beta [K02338; EC 2.7.7.7]
* dnaC (HDIA_1811): Replicative DNA helicase [K02314; EC 5.6.2.3]
* dnaG (HDIA_3438): DNA primase [K02316; EC 2.7.7.101]
* ssb (HDIA_1618): Helix-destabilizing protein [K03111]
* rnhA_1 (HDIA_0164): Ribonuclease HI [K03469; EC 3.1.26.4]
* rnhA_2 (HDIA_1258): Ribonuclease HI [K03469; EC 3.1.26.4]
* rnhB (HDIA_1143): Ribonuclease HII [K03470; EC 3.1.26.4]
* polA (HDIA_4751): DNA polymerase I [K02335; EC 2.7.7.7]
* ligA (HDIA_2896): DNA ligase [K01972; EC 6.5.1.2]
